# Thhalv10010513m.g targets

Organism: Eutrema salsugineum
Source: PlantRegMap
Method: promoter motif matches that lie in conserved elements or pass the FunTFBS conservation filter

Targets with a functional binding site (FunTFBS) (2):
Thhalv10012580m.g, Thhalv10021827m.g

Targets with a motif in a conserved element (58):
Thhalv10000504m.g, Thhalv10016347m.g, Thhalv10024494m.g, Thhalv10008327m.g, Thhalv10001808m.g, Thhalv10022440m.g, Thhalv10000139m.g, Thhalv10012837m.g, Thhalv10018636m.g, Thhalv10016210m.g, Thhalv10016714m.g, Thhalv10028398m.g, Thhalv10011676m.g, Thhalv10014873m.g, Thhalv10015840m.g, Thhalv10019883m.g, Thhalv10024212m.g, Thhalv10024857m.g, Thhalv10008361m.g, Thhalv10021791m.g, Thhalv10028432m.g, Thhalv10002587m.g, Thhalv10014118m.g, Thhalv10017062m.g, Thhalv10013069m.g,
Thhalv10004856m.g, Thhalv10015398m.g, Thhalv10005406m.g, Thhalv10023156m.g, Thhalv10008794m.g, Thhalv10010931m.g, Thhalv10015061m.g, Thhalv10008308m.g, Thhalv10012480m.g, Thhalv10004714m.g, Thhalv10001832m.g, Thhalv10014724m.g, Thhalv10015519m.g, Thhalv10013424m.g, Thhalv10025105m.g, Thhalv10001435m.g, Thhalv10029166m.g, Thhalv10016099m.g, Thhalv10007694m.g, Thhalv10006963m.g, Thhalv10014679m.g, Thhalv10007751m.g, Thhalv10004162m.g, Thhalv10015611m.g, Thhalv10005134m.g,
Thhalv10004633m.g, Thhalv10017628m.g, Thhalv10007691m.g, Thhalv10012484m.g, Thhalv10017124m.g, Thhalv10025437m.g, Thhalv10004900m.g, Thhalv10011347m.g
